Menaquinone biosynthesis in Anabas testudineus

Class: Quinol/quinone metabolism. Proteins placed by automatic annotation (unreviewed entries).

Member: 4-hydroxybenzoate polyprenyltransferase (EC 2.5.1.39). Genes: UBIAD1 (A0A7N6AWE1)
  menadiol + (2E,6E,10E)-geranylgeranyl diphosphate = menaquinol-4 + diphosphate [RHEA:74083]
  all-trans-decaprenyl diphosphate + 4-hydroxybenzoate = 4-hydroxy-3-(all-trans-decaprenyl)benzoate + diphosphate [RHEA:44564]
